Lipid metabolism > fatty acid metabolism > fatty acid desaturation
Lotus japonicus, MapMan bin assignment (MapMan store resource 543)

Identifier: 5.1.7
Parent bin: Lipid metabolism > fatty acid metabolism
Child terms with annotated genes: Lipid metabolism > fatty acid metabolism > fatty acid desaturation > electron supply (8); Lipid metabolism > fatty acid metabolism > fatty acid desaturation > first desaturation (4); Lipid metabolism > fatty acid metabolism > fatty acid desaturation > methyl-end desaturation (7)

Lipid metabolism > fatty acid metabolism > fatty acid desaturation > electron supply (8):
- lotjagi1g1v0650100
- lotjagi3g1v0303000
- lotjagi2g1v0292600
- lotjagi1g1v0360400
- lotjagi1g1v0795400
- lotjagi3g1v0081700
- lotjagi1g1v0292700
- lotjagi3g1v0400000

Lipid metabolism > fatty acid metabolism > fatty acid desaturation > first desaturation (4):
lotjagi3g1v0355800, lotjagi1g1v0168700, lotjagi4g1v0068200, lotjagi6g1v0166600

Lipid metabolism > fatty acid metabolism > fatty acid desaturation > methyl-end desaturation (7):
lotjagi1g1v0119600 lotjagi3g1v0193900 lotjagi6g1v0204100 lotjagi5g1v0343700 lotjagi1g1v0726200 lotjagi6g1v0123500 lotjagi4g1v0287300
